Streptomycin biosynthesis - Enterococcus cecorum
KEGG pathway ecec00521
Organism: Enterococcus cecorum (Prokaryotes > Bacteria > Bacilli > Enterococcus)
Projected from a reference pathway through KEGG orthologs, so not all of it need apply to this organism.
Class: Metabolism > Biosynthesis of other secondary metabolites

[dTDP-L-Rha biosynthesis, Glc-1P => dTDP-L-Rha (module M00793, complete in this genome)]
1) D-Glucose 1-phosphate => dTDP-glucose. dTTP + D-Glucose 1-phosphate <=> Diphosphate + dTDP-glucose (R02328, EC 2.7.7.24). Catalysed by glucose-1-phosphate thymidylyltransferase: rmlA1 (NCTC12421_01511).
2) dTDP-glucose => dTDP-4-oxo-6-deoxy-D-glucose. dTDP-glucose <=> dTDP-4-oxo-6-deoxy-D-glucose + H2O (R06513, EC 4.2.1.46). Catalysed by dTDP-glucose 4,6-dehydratase: rmlB (NCTC12421_01509).
3) dTDP-4-oxo-6-deoxy-D-glucose <=> dTDP-4-dehydro-beta-L-rhamnose (R06514, EC 5.1.3.13). Catalysed by dTDP-4-dehydrorhamnose 3,5-epimerase: rfbC_1 (NCTC12421_00057), rfbC_2 (NCTC12421_01510).
4) dTDP-4-dehydro-beta-L-rhamnose => dTDP-L-rhamnose. dTDP-L-rhamnose + NADP+ <=> dTDP-4-dehydro-beta-L-rhamnose + NADPH + H+ (R02777, EC 1.1.1.133). Catalysed by dTDP-4-dehydrorhamnose reductase: rfbD (NCTC12421_00004), strL (NCTC12421_01508).

[Further reactions]
  D-Glucose 1-phosphate <=> D-Glucose 6-phosphate (R08639, EC 5.4.2.2). Catalysed by phosphoglucomutase: pgcA (NCTC12421_00895).
  1D-myo-Inositol 3-phosphate => myo-Inositol. 1D-myo-Inositol 3-phosphate + H2O <=> myo-Inositol + Orthophosphate (R01187, EC 3.1.3.25). Catalysed by myo-inositol-1(or 4)-monophosphatase: suhB (NCTC12421_01149).
  D-Glucose => D-Glucose 6-phosphate. ATP + D-Glucose <=> ADP + D-Glucose 6-phosphate (R00299, EC 2.7.1.2). Catalysed by glucokinase: glcK (NCTC12421_01527).

[Modules complete in this genome]
  dTDP-L-Rha biosynthesis, Glc-1P => dTDP-L-Rha (M00793)
